Organism: Rattus norvegicus (translated from human by orthology)
Evidence: text mining, prediction, high-throughput screens or automatic expansion of pathway diagrams; not curated as such by hand

Text-mined or predicted regulation:
1. Transcription factors without a cited paper, each regulates transcription of [this gene product]: A0A8I5ZMQ8, E2f4, Egr1, Foxa1, Hnf4a [PAZAR, DoRothEA confidence D]; Maff [ENCODE-proximal]

Target: Scrt2
Identifier: D3ZNS5